Tetrahydrofolate biosynthesis in Sharpea porci

Class: Cofactor biosynthesis. Proteins placed by automatic annotation (unreviewed entries).

Sub-pathway: 5,6,7,8-tetrahydrofolate from 7,8-dihydrofolate
Step 1 of 1: dihydrofolate reductase (EC 1.5.1.3). Genes: FYJ79_07035 (A0A844FVF6)
  (6S)-5,6,7,8-tetrahydrofolate + NADP(+) = 7,8-dihydrofolate + NADPH + H(+) [RHEA:15009]
